Organism: Durio zibethinus
Source: MapMan bin assignment (PLAZA 5.0)

Genes assigned to this bin (4):
Duzib106G0141, Duzib147G0106, Duzib128G1282, Duzib093G0392

MapMan bin: Vesicle trafficking > post-Golgi trafficking > target membrane fusion > regulation > regulatory protein (TMS)
Identifier: 22.3.5.2.3
Parent bin: Vesicle trafficking > post-Golgi trafficking > target membrane fusion > regulation
